Organism: Christiangramia aestuarii. Proteins placed by automatic annotation (unreviewed entries).

Sub-pathway: IMP from 5-formamido-1-(5-phospho-D-ribosyl)imidazole-4-carboxamide
Step 1 of 1: IMP cyclohydrolase (EC 3.5.4.10); phosphoribosylaminoimidazolecarboxamide formyltransferase (EC 2.1.2.3). Genes: purH (FLP08_10545, A0A7K1LQC8)
  IMP + H2O = 5-formamido-1-(5-phospho-D-ribosyl)imidazole-4-carboxamide [RHEA:18445]
  (6R)-10-formyltetrahydrofolate + 5-amino-1-(5-phospho-beta-D-ribosyl)imidazole-4-carboxamide = 5-formamido-1-(5-phospho-D-ribosyl)imidazole-4-carboxamide + (6S)-5,6,7,8-tetrahydrofolate [RHEA:22192]

Sub-pathway: N(1)-(5-phospho-D-ribosyl)glycinamide from 5-phospho-alpha-D-ribose 1-diphosphate
Step 2 of 2: phosphoribosylamine--glycine ligase (EC 6.3.4.13). Genes: purD (FLP08_12210, A0A7K1LRA9)
  5-phospho-beta-D-ribosylamine + glycine + ATP = N(1)-(5-phospho-beta-D-ribosyl)glycinamide + ADP + phosphate + H(+) [RHEA:17453]

Sub-pathway: N(2)-formyl-N(1)-(5-phospho-D-ribosyl)glycinamide from N(1)-(5-phospho-D-ribosyl)glycinamide (10-formyl THF route)
Step 1 of 1: phosphoribosylglycinamide formyltransferase 1 (EC 2.1.2.2). Genes: purN (FLP08_14535, A0A7K1LSR9)
  N(1)-(5-phospho-beta-D-ribosyl)glycinamide + (6R)-10-formyltetrahydrofolate = N(2)-formyl-N(1)-(5-phospho-beta-D-ribosyl)glycinamide + (6S)-5,6,7,8-tetrahydrofolate + H(+) [RHEA:15053]

Sub-pathway: 5-amino-1-(5-phospho-D-ribosyl)imidazole from N(2)-formyl-N(1)-(5-phospho-D-ribosyl)glycinamide
Step 1 of 2: phosphoribosylformylglycinamidine synthase (EC 6.3.5.3). Genes: purL (FLP08_08330, A0A7K1LP52)
  N(2)-formyl-N(1)-(5-phospho-beta-D-ribosyl)glycinamide + L-glutamine + ATP + H2O = 2-formamido-N(1)-(5-O-phospho-beta-D-ribosyl)acetamidine + L-glutamate + ADP + phosphate + H(+) [RHEA:17129]
Step 2 of 2: phosphoribosylformylglycinamidine cyclo-ligase (EC 6.3.3.1). Genes: FLP08_04690 (A0A7K1LMH9)
  2-formamido-N(1)-(5-O-phospho-beta-D-ribosyl)acetamidine + ATP = 5-amino-1-(5-phospho-beta-D-ribosyl)imidazole + ADP + phosphate + H(+) [RHEA:23032]

Sub-pathway: 5-amino-1-(5-phospho-D-ribosyl)imidazole-4-carboxylate from 5-amino-1-(5-phospho-D-ribosyl)imidazole (N5-CAIR route)
Step 1 of 2: 5-(carboxyamino)imidazole ribonucleotide synthase (EC 6.3.4.18). Genes: purK (FLP08_03870, A0A7M3SYM0)
  5-amino-1-(5-phospho-beta-D-ribosyl)imidazole + hydrogencarbonate + ATP = 5-carboxyamino-1-(5-phospho-D-ribosyl)imidazole + ADP + phosphate + 2 H(+) [RHEA:19317]
Step 2 of 2: 5-(carboxyamino)imidazole ribonucleotide mutase (EC 5.4.99.18). Genes: purE (FLP08_03875, A0A7M3SYM1)
  5-carboxyamino-1-(5-phospho-D-ribosyl)imidazole + H(+) = 5-amino-1-(5-phospho-D-ribosyl)imidazole-4-carboxylate [RHEA:13193]

Sub-pathway: 5-amino-1-(5-phospho-D-ribosyl)imidazole-4-carboxamide from 5-amino-1-(5-phospho-D-ribosyl)imidazole-4-carboxylate
Step 1 of 2: phosphoribosylaminoimidazolesuccinocarboxamide synthase (EC 6.3.2.6). Genes: purC (FLP08_14890, A0A7K1LSS4)
  5-amino-1-(5-phospho-D-ribosyl)imidazole-4-carboxylate + L-aspartate + ATP = (2S)-2-[5-amino-1-(5-phospho-beta-D-ribosyl)imidazole-4-carboxamido]succinate + ADP + phosphate + 2 H(+) [RHEA:22628]
Step 2 of 2: adenylosuccinate lyase (EC 4.3.2.2). Genes: purB (FLP08_08520, A0A7K1LP76)
  N(6)-(1,2-dicarboxyethyl)-AMP = fumarate + AMP [RHEA:16853]
  (2S)-2-[5-amino-1-(5-phospho-beta-D-ribosyl)imidazole-4-carboxamido]succinate = 5-amino-1-(5-phospho-beta-D-ribosyl)imidazole-4-carboxamide + fumarate [RHEA:23920]

Pathway: IMP biosynthesis via de novo pathway (purine metabolism) in Christiangramia aestuarii.
